One subsystem of Gut microbiome atlas model msp_0704, a genome-scale metabolic model of unclassified Clostridiales 5 (metagenomic species pangenome msp_0704): 3 reactions.
The model file names no subsystems; reactions are grouped by the subsystem or pathway that their identifiers have in BiGG, VMH, KEGG or MetaCyc, so a group may be only a fragment of its pathway.

- Acetate + Lactoyl-CoA <-> Acetyl-CoA + L-Lactate in the cytosol. rxn03798 (EC 2.8.3.1), no gene assigned.
- H2O + Acrylamide -> NH3 + Acrylate in the cytosol. AMID5 (EC 3.5.1.4), no gene assigned.
- NH3 + PACT -> 2 H2O + H+ + Benzyl cyanide in the cytosol. phenylacetonitrile aminohydrolase (EC 3.5.5.1), no gene assigned.

Subsystem: Styrene degradation